Glycine biosynthesis in Eubacterium ventriosum

Class: Amino-acid biosynthesis. Proteins placed by automatic annotation (unreviewed entries).

Sub-pathway: glycine from L-serine
Step 1 of 1: glycine hydroxymethyltransferase (EC 2.1.2.1). Genes: glyA (DW944_03325, A0A316QTD0)
  (6R)-5,10-methylene-5,6,7,8-tetrahydrofolate + glycine + H2O = (6S)-5,6,7,8-tetrahydrofolate + L-serine [RHEA:15481]
